Heme O biosynthesis in Amycolatopsis acidicola

Class: Porphyrin-containing compound metabolism. Proteins placed by automatic annotation (unreviewed entries).

Sub-pathway: heme O from protoheme
Step 1 of 1: heme o synthase (EC 2.5.1.141). Genes: ctaB (FPZ12_017535, A0A5N0V3J2)
  heme b + (2E,6E)-farnesyl diphosphate + H2O = Fe(II)-heme o + diphosphate [RHEA:28070]
